One subsystem of EMBL GEMs Pontibacter indicus LP100, a genome-scale metabolic model of Pontibacter indicus LP100: 12 reactions and 13 genes.
The model file names no subsystems; reactions are grouped by the subsystem or pathway that their identifiers have in BiGG, VMH, KEGG or MetaCyc, so a group may be only a fragment of its pathway.

1. Aspartate kinase, EC 2.7.2.4
   L-Aspartate + ATP <-> 4-Phospho-L-aspartate + ADP  (cytosol)
   Genes: WP_076665497.1

2. Aspartate-semialdehyde dehydrogenase, EC 1.2.1.11
   L-Aspartate 4-semialdehyde + NADP+ + Phosphate <-> 4-Phospho-L-aspartate + H+ + NADPH  (cytosol)
   Genes: WP_076669143.1

3. L-allo-threonine dehydrogenase, EC 1.1.1.381
   L-Allo-threonine + NADP+ <-> L-2-Amino-3-oxobutanoate + H+ + NADPH  (cytosol)
   Genes: WP_076669724.1

4. Homoserine dehydrogenase (NADPH), EC 1.1.1.3
   L-Homoserine + NADP+ <-> L-Aspartate 4-semialdehyde + H+ + NADPH  (cytosol)
   Genes: WP_076665494.1

5. Dihydrodipicolinate synthase
   L-Aspartate 4-semialdehyde + Pyruvate -> 2,3-Dihydrodipicolinate + H+ + 2 H2O  (cytosol)
   Genes: WP_076666445.1

6. Dihydrodipicolinate reductase (NADPH), EC 1.3.1.26
   2,3-Dihydrodipicolinate + H+ + NADPH -> NADP+ + 2,3,4,5-Tetrahydrodipicolinate  (cytosol)
   Genes: WP_076665811.1

7. Tetrahydrodipicolinate succinylase, EC 2.3.1.117
   H2O + Succinyl-CoA + 2,3,4,5-Tetrahydrodipicolinate -> CoA + N-Succinyl-2-L-amino-6-oxoheptanedioate  (cytosol)
   Genes: WP_076666374.1 or WP_076670926.1

8. Succinyldiaminopimelate transaminase, EC 2.6.1.17
   2-Oxoglutarate + N-Succinyl-LL-2,6-diaminoheptanedioate <-> L-Glutamate + N-Succinyl-2-L-amino-6-oxoheptanedioate  (cytosol)
   Genes: WP_076671098.1

9. Succinyl-diaminopimelate desuccinylase, EC 3.5.1.18
   H2O + N-Succinyl-LL-2,6-diaminoheptanedioate -> LL-2,6-Diaminoheptanedioate + Succinate  (cytosol)
   Genes: WP_076666264.1

10. Diaminopimelate epimerase, EC 5.1.1.7
   LL-2,6-Diaminoheptanedioate <-> Meso-2,6-Diaminoheptanedioate  (cytosol)
   Genes: WP_076669315.1

11. Diaminopimelate decarboxylase, EC 4.1.1.20
   Meso-2,6-Diaminoheptanedioate + H+ -> CO2 + L-Lysine  (cytosol)
   Genes: WP_076665496.1

12. Threonine synthase, EC 4.2.3.1
   H2O + O-Phospho-L-homoserine -> Phosphate + L-Threonine  (cytosol)
   Genes: WP_076667750.1

Genes: WP_076669143.1, WP_076665497.1, WP_076669724.1, WP_076665496.1, WP_076669315.1, WP_076665811.1, WP_076666445.1, WP_076665494.1, WP_076666264.1, WP_076671098.1, WP_076666374.1, WP_076670926.1, WP_076667750.1

Subsystem: Threonine and Lysine Metabolism